Organism: Neonectria ditissima. Proteins placed by automatic annotation (unreviewed entries).

Sub-pathway: (S)-dihydroorotate from bicarbonate
Step 2 of 3: aspartate carbamoyltransferase (EC 2.1.3.2); carbamoyl-phosphate synthase (glutamine-hydrolyzing) (EC 6.3.5.5); carbamoyl-phosphate synthase (ammonia) (EC 6.3.4.16); glutaminase (EC 3.5.1.2). Genes: AK830_g6756 (A0A0P7APM6)
  carbamoyl phosphate + L-aspartate = N-carbamoyl-L-aspartate + phosphate + H(+) [RHEA:20013]
  hydrogencarbonate + L-glutamine + 2 ATP + H2O = carbamoyl phosphate + L-glutamate + 2 ADP + phosphate + 2 H(+) [RHEA:18633]
  hydrogencarbonate + NH4(+) + 2 ATP = carbamoyl phosphate + 2 ADP + phosphate + 2 H(+) [RHEA:18029]
  L-glutamine + H2O = L-glutamate + NH4(+) [RHEA:15889]

Sub-pathway: UMP from orotate
Step 1 of 2: orotate phosphoribosyltransferase (EC 2.4.2.10). Genes: AK830_g7685 (A0A0P7B9N9)
  orotidine 5'-phosphate + diphosphate = orotate + 5-phospho-alpha-D-ribose 1-diphosphate [RHEA:10380]
Step 2 of 2: orotidine-5'-phosphate decarboxylase (EC 4.1.1.23). Genes: AK830_g4422 (A0A0P7B6F4)
  orotidine 5'-phosphate + H(+) = UMP + CO2 [RHEA:11596]

Not placed at a step:
Other members. Genes: AK830_g11950 (A0A0P7B1Q1), AK830_g10115 (A0A0P7BB19)

Pathway: UMP biosynthesis via de novo pathway (pyrimidine metabolism) in Neonectria ditissima.
